Organism: Barrientosiimonas humi. Proteins placed by automatic annotation (unreviewed entries).

Other members. Genes: FB554_1816 (A0A542XCX7)

Pathway: mycobactin biosynthesis (siderophore biosynthesis) in Barrientosiimonas humi.
